L-proline biosynthesis in Snuella sedimenti

Class: Amino-acid biosynthesis. Proteins placed by automatic annotation (unreviewed entries).

Sub-pathway: L-glutamate 5-semialdehyde from L-glutamate
Step 1 of 2: glutamate 5-kinase (EC 2.7.2.11). Genes: proB (JF259_09460, A0A8J7IHC4), proB (JF259_00880, A0A8J7J096)
  L-glutamate + ATP = L-glutamyl 5-phosphate + ADP [RHEA:14877]
Step 2 of 2: glutamate-5-semialdehyde dehydrogenase (EC 1.2.1.41). Genes: proA (JF259_09465, A0A8J7JBZ5), proA (JF259_00885, A0A8J7LQZ5)
  L-glutamate 5-semialdehyde + phosphate + NADP(+) = L-glutamyl 5-phosphate + NADPH + H(+) [RHEA:19541]

Sub-pathway: L-proline from L-glutamate 5-semialdehyde
Step 1 of 1: pyrroline-5-carboxylate reductase (EC 1.5.1.2). Genes: proC (JF259_09455, A0A8J7IFU4)
  L-proline + NAD(+) = (S)-1-pyrroline-5-carboxylate + NADH + 2 H(+) [RHEA:14105]
  L-proline + NADP(+) = (S)-1-pyrroline-5-carboxylate + NADPH + 2 H(+) [RHEA:14109]
Step 1 of 1: pyrroline-5-carboxylate reductase (EC 1.5.1.2). Genes: proC (JF259_00895, A0A8J7IEK6)
  L-proline + NADP(+) = (S)-1-pyrroline-5-carboxylate + NADPH + 2 H(+) [RHEA:14109]
  L-proline + NAD(+) = (S)-1-pyrroline-5-carboxylate + NADH + 2 H(+) [RHEA:14105]

Not placed at a step:
Other members. Genes: rocD (JF259_15330, A0A8J7LU78)
